# Cobalamin transport and metabolism - Halichoeres trimaculatus (threespot wrasse)
KEGG pathway htc04980
Organism: Halichoeres trimaculatus (threespot wrasse) (Eukaryotes > Animals > Fishes > other Teleostei)
Projected from a reference pathway through KEGG orthologs, so not all of it need apply to this organism.
Only part of this genome's gene assignments is listed here.
Class: Organismal Systems > Digestive system

Interactions and regulation (reference wiring, genes placed by orthology)
  znf143b binds hcfc1b/hcfc1a.
  znf143b is linked to thap11 (relation type not given).
  hcfc1b/hcfc1a induces expression of mmachc.
  mmab activates Cob(II)alamin by binding.
  Cobamide coenzyme activates mmut.
  Cobamide coenzyme binds mmaa.
  mmaa binds mmut.
  tcn2 binds Cyanocobalamin/Methylcobalamin/Cobamide coenzyme.
  tcn2 dissociates from Cyanocobalamin/Methylcobalamin/Cobamide coenzyme.
  Hydroxocobalamin/Cyanocobalamin/Methylcobalamin activates mmachc by binding.
  Cob(II)alamin binds mmadhca/mmadhcb.
  Cob(II)alamin activates mmadhca/mmadhcb by binding.
  mmadhca/mmadhcb changes state to Cob(II)alamin.

Genes
  mtr (141785542): 5-methyltetrahydrofolate--homocysteine methyltransferase [K00548; EC 2.1.1.13]
  mmab (141791146): cob(I)alamin adenosyltransferase [K00798; EC 2.5.1.17]
  mmut (141801803): methylmalonyl-CoA mutase [K01847; EC 5.4.99.2]
  abcd4 (141801762): ATP-binding cassette, subfamily D (ALD), member 4 [K05678; EC 7.6.2.8]
  mmaa (141807795): GTPase [K07588; EC 3.6.5.-]
  prdx2 (141784088): peroxiredoxin 1 [K13279; EC 1.11.1.24]
  prdx1 (141804731): peroxiredoxin 1 [K13279; EC 1.11.1.24]
  lmbrd1 (141795612): LMBR1 domain-containing protein 1 [K14617]
  mmachc (141789245): cyanocobalamin reductase (cyanide-eliminating) / alkylcobalamin dealkylase [K14618; EC 1.16.1.6, 2.5.1.151]
  tcn2 (141790310): transcobalamin-2 [K14619]
  hcfc1b (141799183): host cell factor 1 [K14966]
  hcfc1a (141811360): host cell factor 1 [K14966]
  znf143b (141796873): zinc finger protein 143/76 [K20828]
  thap11 (141788330): THAP domain-containing protein 11 [K23211]
  mmadhca (141786001): cobalamin trafficking protein CblD [K26006]
  mmadhcb (141808439): cobalamin trafficking protein CblD [K26006]
